MapMan bin: RNA biosynthesis > RNA polymerase II-dependent transcription > transcription co-activation > MEDIATOR complex > middle module > component MED10
Species: Medicago truncatula
Database: MapMan bin assignment (PLAZA 5.0)
Identifier: 15.3.4.4.2.4
Parent bin: RNA biosynthesis > RNA polymerase II-dependent transcription > transcription co-activation > MEDIATOR complex > middle module

Genes assigned to this bin (1):
- Medtr8g085570
